2-deoxy-D-ribose 1-phosphate degradation in Isoptericola variabilis 225

Class: Carbohydrate degradation. Proteins placed by automatic annotation (unreviewed entries).

Sub-pathway: D-glyceraldehyde 3-phosphate and acetaldehyde from 2-deoxy-alpha-D-ribose 1-phosphate
Step 2 of 2: deoxyribose-phosphate aldolase (EC 4.1.2.4). Genes: deoC (Isova_0973, F6FPW8)
  2-deoxy-D-ribose 5-phosphate = D-glyceraldehyde 3-phosphate + acetaldehyde [RHEA:12821]
